Peptidoglycan biosynthesis - Corynebacterium massiliense
KEGG pathway cmas00550
Organism: Corynebacterium massiliense (Prokaryotes > Bacteria > Actinomycetota > Corynebacterium)
Genes are placed on KEGG's reference pathway by orthology. The organism may not use every step.
Class: Metabolism > Glycan biosynthesis and metabolism

[Reactions]
- UDP-N-acetyl-alpha-D-glucosamine => UDP-N-acetyl-3-(1-carboxyvinyl)-D-glucosamine. Phosphoenolpyruvate + UDP-N-acetyl-alpha-D-glucosamine <=> UDP-N-acetyl-3-(1-carboxyvinyl)-D-glucosamine + Orthophosphate (R00660, EC 2.5.1.7). Catalysed by UDP-N-acetylglucosamine 1-carboxyvinyltransferase: murA (CMASS_08520).
- UDP-N-acetyl-3-(1-carboxyvinyl)-D-glucosamine => UDP-N-acetylmuramate. UDP-N-acetylmuramate + NAD+ <=> UDP-N-acetyl-3-(1-carboxyvinyl)-D-glucosamine + NADH + H+ (R03191, EC 1.3.1.98). Catalysed by UDP-N-acetylmuramate dehydrogenase: murB (CMASS_01205).
- UDP-N-acetylmuramate => UDP-N-acetylmuramoyl-L-alanine. ATP + UDP-N-acetylmuramate + L-Alanine <=> ADP + Orthophosphate + UDP-N-acetylmuramoyl-L-alanine (R03193, EC 6.3.2.8). Catalysed by UDP-N-acetylmuramate--alanine ligase: murC (CMASS_07050).
- UDP-N-acetylmuramoyl-L-alanine => UDP-N-acetylmuramoyl-L-alanyl-D-glutamate. ATP + UDP-N-acetylmuramoyl-L-alanine + D-Glutamate <=> ADP + Orthophosphate + UDP-N-acetylmuramoyl-L-alanyl-D-glutamate (R02783, EC 6.3.2.9). Catalysed by UDP-N-acetylmuramoylalanine--D-glutamate ligase: murD (CMASS_07065).
- UDP-N-acetylmuramoyl-L-alanyl-gamma-D-glutamyl-L-lysine + D-Alanyl-D-alanine => UDPMurNAc(oyl-L-Ala-D-gamma-Glu-L-Lys-D-Ala-D-Ala). ATP + UDP-N-acetylmuramoyl-L-alanyl-gamma-D-glutamyl-L-lysine + D-Alanyl-D-alanine <=> ADP + Orthophosphate + UDPMurNAc(oyl-L-Ala-D-gamma-Glu-L-Lys-D-Ala-D-Ala) (R04573, EC 6.3.2.10). Catalysed by UDP-N-acetylmuramoyl-tripeptide--D-alanyl-D-alanine ligase: murF (CMASS_07075).
- UDPMurNAc(oyl-L-Ala-D-gamma-Glu-L-Lys-D-Ala-D-Ala) + di-trans,poly-cis-Undecaprenyl phosphate => MurAc(oyl-L-Ala-D-gamma-Glu-L-Lys-D-Ala-D-Ala)-diphospho-undecaprenol. UDPMurNAc(oyl-L-Ala-D-gamma-Glu-L-Lys-D-Ala-D-Ala) + di-trans,poly-cis-Undecaprenyl phosphate <=> UMP + MurAc(oyl-L-Ala-D-gamma-Glu-L-Lys-D-Ala-D-Ala)-diphospho-undecaprenol (R05629, EC 2.7.8.13). Catalysed by phospho-N-acetylmuramoyl-pentapeptide-transferase: mraY (CMASS_07070).
- MurAc(oyl-L-Ala-D-gamma-Glu-L-Lys-D-Ala-D-Ala)-diphospho-undecaprenol => Undecaprenyl-diphospho-N-acetylmuramoyl-(N-acetylglucosamine)-L-alanyl-gamma-D-glutamyl-L-lysyl-D-alanyl-D-alanine. MurAc(oyl-L-Ala-D-gamma-Glu-L-Lys-D-Ala-D-Ala)-diphospho-undecaprenol + UDP-N-acetyl-alpha-D-glucosamine <=> Undecaprenyl-diphospho-N-acetylmuramoyl-(N-acetylglucosamine)-L-alanyl-gamma-D-glutamyl-L-lysyl-D-alanyl-D-alanine + UDP (R05662, EC 2.4.1.227). Catalysed by UDP-N-acetylglucosamine--N-acetylmuramyl-(pentapeptide) pyrophosphoryl-undecaprenol N-acetylglucosamine transferase: murG1 (CMASS_07055).
- Undecaprenyl-diphospho-N-acetylmuramoyl-(N-acetylglucosamine)-L-alanyl-gamma-D-glutamyl-L-lysyl-D-alanyl-D-alanine => Undecaprenyl-diphospho-N-acetylmuramoyl-(N-acetylglucosamine)-L-alanyl-D-isoglutaminyl-L-lysyl-D-alanyl-D-alanine. ATP + Undecaprenyl-diphospho-N-acetylmuramoyl-(N-acetylglucosamine)-L-alanyl-gamma-D-glutamyl-L-lysyl-D-alanyl-D-alanine + Ammonia <=> ADP + Orthophosphate + Undecaprenyl-diphospho-N-acetylmuramoyl-(N-acetylglucosamine)-L-alanyl-D-isoglutaminyl-L-lysyl-D-alanyl-D-alanine (R05030, EC 6.3.5.13). Catalysed by lipid II isoglutaminyl synthase (glutamine-hydrolysing): CMASS_00820; lipid II isoglutaminyl synthase (glutamine-hydrolysing): CMASS_00825.
- UDP-N-acetylmuramoyl-L-alanyl-D-glutamate => UDP-N-acetylmuramoyl-L-alanyl-gamma-D-glutamyl-meso-2,6-diaminopimelate. ATP + UDP-N-acetylmuramoyl-L-alanyl-D-glutamate + meso-2,6-Diaminoheptanedioate <=> ADP + Orthophosphate + UDP-N-acetylmuramoyl-L-alanyl-gamma-D-glutamyl-meso-2,6-diaminopimelate (R02788, EC 6.3.2.13). Catalysed by UDP-N-acetylmuramoyl-L-alanyl-D-glutamate--2,6-diaminopimelate ligase: murE (CMASS_07080).
- UDP-N-acetylmuramoyl-L-alanyl-gamma-D-glutamyl-meso-2,6-diaminopimelate + D-Alanyl-D-alanine => UDP-N-acetylmuramoyl-L-alanyl-D-glutamyl-6-carboxy-L-lysyl-D-alanyl-D-alanine. ATP + UDP-N-acetylmuramoyl-L-alanyl-gamma-D-glutamyl-meso-2,6-diaminopimelate + D-Alanyl-D-alanine <=> ADP + Orthophosphate + UDP-N-acetylmuramoyl-L-alanyl-D-glutamyl-6-carboxy-L-lysyl-D-alanyl-D-alanine (R04617, EC 6.3.2.10). Catalysed by UDP-N-acetylmuramoyl-tripeptide--D-alanyl-D-alanine ligase: murF.
- UDP-N-acetylmuramoyl-L-alanyl-D-glutamyl-6-carboxy-L-lysyl-D-alanyl-D-alanine + di-trans,poly-cis-Undecaprenyl phosphate => Undecaprenyl-diphospho-N-acetylmuramoyl-L-alanyl-D-glutamyl-meso-2,6-diaminopimeloyl-D-alanyl-D-alanine. UDP-N-acetylmuramoyl-L-alanyl-D-glutamyl-6-carboxy-L-lysyl-D-alanyl-D-alanine + di-trans,poly-cis-Undecaprenyl phosphate <=> UMP + Undecaprenyl-diphospho-N-acetylmuramoyl-L-alanyl-D-glutamyl-meso-2,6-diaminopimeloyl-D-alanyl-D-alanine (R05630, EC 2.7.8.13). Catalysed by phospho-N-acetylmuramoyl-pentapeptide-transferase: mraY.
- Undecaprenyl-diphospho-N-acetylmuramoyl-L-alanyl-D-glutamyl-meso-2,6-diaminopimeloyl-D-alanyl-D-alanine => Undecaprenyl-diphospho-N-acetylmuramoyl-(N-acetylglucosamine)-L-alanyl-D-glutamyl-meso-2,6-diaminopimeloyl-D-alanyl-D-alanine. Undecaprenyl-diphospho-N-acetylmuramoyl-L-alanyl-D-glutamyl-meso-2,6-diaminopimeloyl-D-alanyl-D-alanine + UDP-N-acetyl-alpha-D-glucosamine <=> Undecaprenyl-diphospho-N-acetylmuramoyl-(N-acetylglucosamine)-L-alanyl-D-glutamyl-meso-2,6-diaminopimeloyl-D-alanyl-D-alanine + UDP (R05032, EC 2.4.1.227). Catalysed by UDP-N-acetylglucosamine--N-acetylmuramyl-(pentapeptide) pyrophosphoryl-undecaprenol N-acetylglucosamine transferase: murG1.
- UDP-N-acetyl-3-(1-carboxyvinyl)-D-glucosamine => UDP-N-acetylmuramate. UDP-N-acetylmuramate + NADP+ <=> UDP-N-acetyl-3-(1-carboxyvinyl)-D-glucosamine + NADPH + H+ (R03192, EC 1.3.1.98). Catalysed by UDP-N-acetylmuramate dehydrogenase: murB.
- D-Alanine <=> D-Alanyl-D-alanine. ATP + 2 D-Alanine <=> ADP + Orthophosphate + D-Alanyl-D-alanine (R01150, EC 6.3.2.4). Catalysed by D-alanine-D-alanine ligase: ddl (CMASS_04745).
- trans,trans-Farnesyl diphosphate => di-trans,poly-cis-Undecaprenyl diphosphate. trans,trans-Farnesyl diphosphate + 8 Isopentenyl diphosphate <=> di-trans,poly-cis-Undecaprenyl diphosphate + 8 Diphosphate (R06447, EC 2.5.1.31). Catalysed by undecaprenyl diphosphate synthase: CMASS_07615.
- di-trans,poly-cis-Undecaprenyl diphosphate => di-trans,poly-cis-Undecaprenyl phosphate. di-trans,poly-cis-Undecaprenyl diphosphate + H2O <=> di-trans,poly-cis-Undecaprenyl phosphate + Orthophosphate (R05627, EC 3.6.1.27). Catalysed by undecaprenyl-diphosphatase: uppP (CMASS_05405).

[Other genes on the map]
- pbpB (CMASS_07085): Penicillin-binding protein PbpB [K03587; EC 3.4.16.4]
- pbpA (CMASS_00245): Penicillin-binding protein A [K05364]
- dacF (CMASS_02295): D-alanyl-D-alanine carboxypeptidase DacF precursor [K07258; EC 3.4.16.4]
- dacC (CMASS_09105): D-alanyl-D-alanine carboxypeptidase DacC precursor [K07259; EC 3.4.16.4, 3.4.21.-]
